Carbohydrate-active enzymes of one genome, by CAZy family (locus or protein name [GenBank protein]).
Glycoside Hydrolases (GH) in 42 proteins; GlycosylTransferases (GT) in 58 proteins; Carbohydrate Esterases (CE) in 18 proteins; Carbohydrate-Binding Modules (CBM) in 5 proteins

GH3
  BJP78_22525 [ATO69353.1]
  BJP78_22205 [ATO69293.1]
GH5
  BJP78_14845 [ATO68002.2]
  BJP78_01345 [ATO65671.1]
GH6
  BJP78_01320 [ATO65668.1]
GH13
  BJP78_06980 [ATO66630.1]
  BJP78_10635 [ATO67268.1]
  BJP78_12670 [ATO67626.1]
  BJP78_07710 [ATO69707.1]
  BJP78_23045 [ATO69996.1]
GH15
  BJP78_08100 [ATO66830.1]
  BJP78_11190 [ATO67367.1]
GH16
  BJP78_21840 [ATO69226.1]
  BJP78_13030 [ATO67692.1]
GH38
  BJP78_20185 [ATO68934.1]
GH57
  BJP78_16945 [ATO68360.1]
GH65
  BJP78_19260 [ATO68770.1]
GH76
  BJP78_21560 [ATO69179.1]
GH77
  BJP78_12220 [ATO67544.1]
GH92
  BJP78_20425 [ATO68973.1]
GH172
  BJP78_01500 [ATO65701.1]
GH176
  BJP78_04290 [ATO66180.1]
GH178
  BJP78_13045 [ATO67694.1]
GH183
  BJP78_04345 [ATO69638.2]
  BJP78_01655 [ATO65726.1]
  BJP78_01335 [ATO69575.1]
GHnc
  BJP78_16660 [ATO68312.1]
  BJP78_23520 (fragment) [ATO69531.1]
  BJP78_07810 (fragment) [ATO66777.1]
  BJP78_04140 [ATO66152.1]
  BJP78_12770 [ATO67644.1]
  BJP78_02885 [ATO65938.1]
  BJP78_06370 [QBC16987.2]
  BJP78_05380 [ATO66355.2]
  BJP78_07485 [ATO66727.1]
  BJP78_13060 [ATO67697.1]
  BJP78_26415 (fragment) [QWY65253.1]
  BJP78_25660 [QWY65132.1]
GT1
  BJP78_15705 [ATO69853.1]
  BJP78_15840 [ATO68176.1]
  BJP78_05225 (fragment) [ATO66327.1]
  BJP78_10395 [ATO67231.1]
  BJP78_17505 [ATO68460.1]
  BJP78_05230 (fragment) [ATO66328.1]
  BJP78_13095 [ATO67704.1]
  BJP78_10415 (fragment) [ATO67235.1]
  BJP78_10375 [ATO67227.1]
  BJP78_10380 [ATO67228.2]
GT2
  BJP78_02115 [ATO65800.1]
  BJP78_01110 [ATO65637.1]
  BJP78_20670 [ATO69018.1]
  BJP78_20005 [ATO68901.1]
  BJP78_00975 [ATO65612.1]
  BJP78_13980 [ATO67854.1]
  BJP78_17955 [ATO68540.1]
  BJP78_17940 [ATO68537.1]
  BJP78_10450 [ATO67238.1]
  BJP78_18690 (fragment) [ATO68666.2]
  BJP78_10410 [ATO67234.3]
GT4
  BJP78_16950 [ATO68361.1]
  BJP78_04285 [ATO66179.1]
  BJP78_13055 [ATO67696.1]
  BJP78_22320 [ATO69315.1]
  BJP78_05200 [ATO66323.1]
  BJP78_20575 [ATO68999.1]
  BJP78_06305 [ATO66523.1]
  BJP78_05240 [ATO66330.1]
  BJP78_14620 [ATO67960.1]
  BJP78_08975 [ATO66986.1]
  BJP78_09330 [ATO67048.1]
  BJP78_17935 [ATO68536.1]
  BJP78_20950 [ATO69068.1]
  BJP78_17845 [ATO69898.1]
GT9
  BJP78_17980 [ATO69900.1]
  BJP78_17960 [ATO69899.2]
GT20
  BJP78_02820 [ATO65928.1]
GT28
  BJP78_14475 [ATO67935.1]
GT35
  BJP78_06985 [ATO66631.1]
GT39
  BJP78_05145 [ATO66313.1]
GT51
  BJP78_01910 [ATO65769.1]
  BJP78_00350 [ATO65499.2]
GT53
  BJP78_01045 [ATO65625.1]
  BJP78_01070 [ATO65630.1]
  BJP78_01050 [ATO65626.1]
  BJP78_04585 [ATO66224.3]
GT81
  BJP78_06290 [ATO66520.1]
GT83
  BJP78_21835 [ATO69225.1]
  BJP78_10985 [ATO67331.1]
GT85
  BJP78_01075 [ATO65631.1]
GT87
  BJP78_14585 [ATO67955.1]
  BJP78_06020 (PimE) [ATO66473.1]
GT89
  BJP78_00990 [ATO65615.1]
GT119
  BJP78_14480 (FtsW) [ATO67936.1]
  BJP78_00120 [ATO65458.1]
GTnc
  BJP78_05235 [ATO66329.1]
  BJP78_17930 [ATO68535.3]
CE1
  BJP78_01000 [ATO69567.1]
  BJP78_23030 [ATO69441.1]
  BJP78_12780 [ATO67646.1]
  BJP78_00995 [ATO65616.1]
CE4
  BJP78_05660 [ATO66407.1]
CE5
  BJP78_13035 [ATO69802.1]
  BJP78_19470 [ATO68809.1]
  BJP78_12100 [ATO69790.1]
  BJP78_23205 [ATO69474.1]
  BJP78_13125 [ATO67710.1]
  BJP78_15105 [ATO68046.1]
  BJP78_19465 [ATO68808.1]
  BJP78_01525 [ATO65705.1]
  BJP78_07640 [ATO69706.2]
  BJP78_18940 [ATO69922.2]
CE9
  BJP78_19055 [ATO68733.1]
CE14
  BJP78_05600 [ATO66396.1]
  BJP78_06075 [ATO69674.1]
CBM2
  BJP78_13270 [ATO67737.1]
CBM48+GH13
  BJP78_10640 [ATO67269.1]
  BJP78_06975 [ATO66629.1]
  BJP78_18025 [ATO68552.1]
  BJP78_10630 [ATO67267.1]

The entry described above is Mycobacterium avium subsp. hominissuis OCU901s_S2_2s.